Organism: Chryseobacterium angstadtii. Proteins placed by automatic annotation (unreviewed entries).

Sub-pathway: UDP from UMP (UMPK route)
Step 1 of 1: UMP kinase (EC 2.7.4.22). Genes: pyrH (ACM46_16170, A0A0J7KWS3)
  UMP + ATP = UDP + ADP [RHEA:24400]

Sub-pathway: CTP from UDP
Step 2 of 2: CTP synthase (glutamine hydrolyzing) (EC 6.3.4.2). Genes: pyrG (ACM46_20730, A0A0J7HZ55)
  UTP + L-glutamine + ATP + H2O = CTP + L-glutamate + ADP + phosphate + 2 H(+) [RHEA:26426]
  UTP + NH4(+) + ATP = CTP + ADP + phosphate + 2 H(+) [RHEA:16597]
  L-glutamine + H2O = L-glutamate + NH4(+) [RHEA:15889]

Pathway: CTP biosynthesis via de novo pathway (pyrimidine metabolism) in Chryseobacterium angstadtii.
